Organism: Galdieria sulphuraria
Source: MapMan bin assignment (Mercator4 X4, Ensembl Plants 39)

Histones (9):
Gasu_09440, Gasu_36530, Gasu_36540, Gasu_36550, Gasu_59640, Gasu_59650, Gasu_59660, Gasu_63240, Gasu_63250

Histone chaperone activities (10):
Gasu_12570, Gasu_18600, Gasu_31030, Gasu_40920, Gasu_47530, Gasu_48060, Gasu_48070, Gasu_49810, Gasu_56690, Gasu_57330

Histone modifications (27):
Gasu_45940 Gasu_22390 Gasu_00160 Gasu_55400 Gasu_10110 Gasu_23440 Gasu_30950 Gasu_23550 Gasu_53930 Gasu_08980 Gasu_47030 Gasu_15310 Gasu_06840 Gasu_20650 Gasu_10650 Gasu_46350 Gasu_24890 Gasu_27290 Gasu_11320 Gasu_27830 Gasu_15800 Gasu_10580 Gasu_13310 Gasu_23020 Gasu_33710
Gasu_20440 Gasu_08740

Remodeling complexes (14):
Gasu_58410, Gasu_00660, Gasu_50140, Gasu_13360, Gasu_05230, Gasu_28100, Gasu_12420, Gasu_08570, Gasu_06540, Gasu_10500, Gasu_00910, Gasu_49460, Gasu_38440, Gasu_59610

DNA methylation (1):
Gasu_52010

MapMan bin: Chromatin organisation
Identifier: 12
Child terms with annotated genes: Chromatin organisation > histones (9); Chromatin organisation > histone chaperone activities (10); Chromatin organisation > histone modifications (27); Chromatin organisation > chromatin remodeling complexes (14); Chromatin organisation > DNA methylation (1)
